A KEGG organism pathway
Organism: Wolbachia endosymbiont of Aedes albopictus (Prokaryotes > Bacteria > Alphaproteobacteria > Wolbachia)
The steps and any description are KEGG's general ones. This genome's genes are matched to them by orthology.

## Reactions
Glycine => L-Serine. 5,10-Methylenetetrahydrofolate + Glycine + H2O <=> Tetrahydrofolate + L-Serine (R00945, EC 2.1.2.1). Catalysed by glycine hydroxymethyltransferase: NHG98_01175.
2-Phospho-D-glycerate <=> Phosphoenolpyruvate. 2-Phospho-D-glycerate <=> Phosphoenolpyruvate + H2O (R00658, EC 4.2.1.11). Catalysed by enolase 1/2/3: eno (NHG98_02320).
Oxaloacetate => (S)-Malate. (S)-Malate + NAD+ <=> Oxaloacetate + NADH + H+ (R00342, EC 1.1.1.37). Catalysed by malate dehydrogenase: mdh (NHG98_01920).
(2R)-3-Sulfolactate => 3-Sulfopyruvate. (2R)-3-Sulfolactate + NAD+ <=> 3-Sulfopyruvate + NADH + H+ (R07136, EC 1.1.1.37). Catalysed by malate dehydrogenase: mdh.
Glycerone phosphate <=> D-Fructose 1,6-bisphosphate. D-Fructose 1,6-bisphosphate <=> Glycerone phosphate + D-Glyceraldehyde 3-phosphate (R01068, EC 4.1.2.13). Catalysed by fructose-bisphosphate aldolase, class I: NHG98_03655.
D-Fructose 1,6-bisphosphate => D-Fructose 6-phosphate. D-Fructose 1,6-bisphosphate + H2O <=> D-Fructose 6-phosphate + Orthophosphate (R00762, EC 3.1.3.11). Catalysed by fructose-1,6-bisphosphatase II: glpX (NHG98_05045).
L-Serine => 5,10-Methylenetetrahydromethanopterin. L-Serine + 5,6,7,8-Tetrahydromethanopterin <=> 5,10-Methylenetetrahydromethanopterin + Glycine + H2O (R09099, EC 2.1.2.1). Catalysed by glycine hydroxymethyltransferase: NHG98_01175.
2-Phospho-D-glycerate <=> 3-Phospho-D-glycerate (R01518, EC 5.4.2.12). Catalysed by 2,3-bisphosphoglycerate-independent phosphoglycerate mutase: gpmI (NHG98_03805).

## Compounds on the reference map, across all species
CO2; Pyruvate; Acetyl-CoA; Acetate; Oxaloacetate; Glycine; Glyoxylate; Formate; L-Serine; Formaldehyde; Phosphoenolpyruvate; L-Tyrosine; D-Fructose 6-phosphate; Tetrahydrofolate; Glycerone phosphate; D-Glyceraldehyde 3-phosphate; Methanol; 5,10-Methylenetetrahydrofolate; (S)-Malate; Hydroxypyruvate; Glycerone; 3-Phospho-D-glycerate; D-Ribulose 5-phosphate; Methylamine; Acetyl phosphate; D-Xylulose 5-phosphate; CO; D-Glycerate; 2-Oxoadipate; D-Fructose 1,6-bisphosphate; Tyramine; Dimethylamine; Trimethylamine; Sulfoacetaldehyde; 2-Phospho-D-glycerate; Methanofuran; Coenzyme F420; Formylmethanofuran; O-Phospho-L-serine; S-Formylglutathione; N-Methyl-L-glutamate; Reduced coenzyme F420; Trimethylamine N-oxide; 5,6,7,8-Tetrahydromethanopterin; 5-Formyl-5,6,7,8-tetrahydromethanopterin; Methane; 3-Phosphonooxypyruvate; Coenzyme M; 2-(Methylthio)ethanesulfonate; 5,10-Methenyltetrahydromethanopterin; L-Malyl-CoA; 5,10-Methylenetetrahydromethanopterin; 5-Methyl-5,6,7,8-tetrahydromethanopterin; Coenzyme B; 5-Amino-6-(1-D-ribitylamino)uracil; Coenzyme M 7-mercaptoheptanoylthreonine-phosphate heterodisulfide; 3-Sulfopyruvate; D-arabino-Hex-3-ulose 6-phosphate; (2R)-O-Phospho-3-sulfolactate; (2R)-3-Sulfolactate; S-(Hydroxymethyl)glutathione; (R)-(Homo)2-citrate; 2-Oxopimelate; 2-Oxosuberate; 7-Oxoheptanoic acid; 7-Mercaptoheptanoic acid; 7-Mercaptoheptanoylthreonine; (-)-threo-Iso(homo)2-citrate; (R)-(Homo)3-citrate; (-)-threo-Iso(homo)3-citrate; 5-Methyl-H4SPT; Tetrahydrosarcinapterin; Coenzyme F420-3; Coenzyme F420-1; Coenzyme F420-0; 7,8-Didemethyl-8-hydroxy-5-deazariboflavin; (2S)-Lactyl-2-diphospho-5'-guanosine; (2S)-2-Phospholactate; cis-(Homo)2-aconitate; cis-(Homo)3-aconitate; gamma-Glutamyltyramine; (5-Formylfuran-3-yl)methyl phosphate; [5-(Aminomethyl)furan-3-yl]methyl phosphate; [5-(Aminomethyl)furan-3-yl]methyl diphosphate; (4-{4-[2-(gamma-L-Glutamylamino)ethyl]phenoxymethyl}furan-2-yl)methanamine; 5-Amino-5-(4-hydroxybenzyl)-6-(D-ribitylimino)-5,6-dihydrouracil; Dehydro coenzyme F420-0; Enolpyruvoyl-2-diphospho-5'-guanosine

This pathway is Methane metabolism - Wolbachia endosymbiont of Aedes albopictus.
KEGG pathway weq00680
Class: Metabolism > Energy metabolism

Methane is metabolized principally by methanotrophs and methanogens in the global carbon cycle. Methanotrophs consume methane as the only source of carbon, while methanogens produce methane as a metabolic byproduct. Methylotrophs, which are microorganisms that can obtain energy for growth by oxidizing one-carbon compounds, such as methanol and methane, are situated between methanotrophs and methanogens. Methanogens can obtain energy for growth by converting a limited number of substrates to methane under anaerobic conditions. Three types of methanogenic pathways are known: CO2 to methane, methanol to methane, and acetate to methane. Methanogens use 2-mercaptoethanesulfonate (CoM; coenzyme M) as the terminal methyl carrier in methanogenesis and have four enzymes for CoM biosynthesis. Coenzyme B-Coenzyme M heterodisulfide reductase (Hdr), requiring for the final reaction steps of methanogenic pathway, is divided into two types: cytoplasmic HdrABC in most methanogens and membrane-bound HdrED in Methanosarcina species. In methanotrophs and methyltrophs methane is oxidized to form formaldehyde, which is at the diverging point for further oxidation to CO2 for energy source and assimilation for biosynthesis. There are three pathways that convert formaldehyde to C2 or C3 compounds: serine pathway, ribulose monophosphate pathway, and xylulose monophosphate pathway. The first two pathways are found in prokaryotes and the third is found in yeast. As a special case of methylotrophs, various amines can be used as carbon sources in trimethylamine metabolism.

## Related pathways
Glycolysis / Gluconeogenesis; Pentose phosphate pathway; Glycine, serine and threonine metabolism; Lysine biosynthesis; Glyoxylate and dicarboxylate metabolism; Other carbon fixation pathways; Riboflavin metabolism; Folate biosynthesis; Nitrogen metabolism
